# Redox homeostasis > tocopherol biosynthesis > phytol kinase (VTE5)

Organism: Asparagus officinalis
Source: MapMan bin assignment (PLAZA 5.0)

Genes assigned to this bin (2):
- evm.TU.AsparagusV1_05.3262.V1.1
- evm.TU.AsparagusV1_02.288.V1.1

Identifier: 10.6.7
Parent bin: Redox homeostasis > tocopherol biosynthesis
